Pathway: Arachidonic acid metabolism - Rhinolophus hipposideros (lesser horseshoe bat)
KEGG pathway rhii00590
Organism: Rhinolophus hipposideros (lesser horseshoe bat) (Eukaryotes > Animals > Mammals > Chiroptera)
Genes are placed on KEGG's reference pathway by orthology. The organism may not use every step.
Only part of this genome's gene assignments is listed here.
Class: Metabolism > Lipid metabolism

[Reactions]
- Phosphatidylcholine <=> Arachidonate. Phosphatidylcholine + H2O <=> 1-Acyl-sn-glycero-3-phosphocholine + Arachidonate (R01317, EC 3.1.1.4). Catalysed by secretory phospholipase A2: PLA2G12A (308488492), PLA2G1B (308492524), PLA2G3 (308492632), PLA2G10 (308493439), PLA2G2C (308500407), PLA2G2D (308500408), PLA2G5 (308500409), PLA2G2E (308500784), PLA2G2A (308501081), PLA2G12B (308508120); phospholipase B1, membrane-associated: PLB1 (308505770); cytosolic phospholipase A2: PLA2G4A (308487767), PLA2G4F (308497563), PLA2G4E (308497718), PLA2G4D (308498174); calcium-independent phospholipase A2: PLA2G6 (308501755).
- Arachidonate => Prostaglandin G2. Arachidonate + 2 Oxygen <=> Prostaglandin G2 (R01590, EC 1.14.99.1). Catalysed by prostaglandin-endoperoxide synthase 1: PTGS1 (308504915); prostaglandin-endoperoxide synthase 2: PTGS2 (308487573).
- Prostaglandin G2 => Prostaglandin H2. Prostaglandin H2 + Acceptor + H2O <=> Prostaglandin G2 + Reduced acceptor (R00073, EC 1.14.99.1). Catalysed by prostaglandin-endoperoxide synthase 1: PTGS1; prostaglandin-endoperoxide synthase 2: PTGS2.
- Prostaglandin F2alpha => 15-Keto-prostaglandin F2alpha. Prostaglandin F2alpha + NAD+ <=> 15-Keto-prostaglandin F2alpha + NADH + H+ (R02683, EC 1.1.1.141). Catalysed by 15-hydroxyprostaglandin dehydrogenase (NAD): HPGD (308508912).
- Prostaglandin E2 => (5Z,13E)-11alpha-Hydroxy-9,15-dioxoprost-5,13-dienoate. Prostaglandin E2 + NAD+ <=> (5Z,13E)-11alpha-Hydroxy-9,15-dioxoprost-5,13-dienoate + NADH + H+ (R02580, EC 1.1.1.141). Catalysed by 15-hydroxyprostaglandin dehydrogenase (NAD): HPGD.
- Prostaglandin H2 <=> Prostaglandin D2 (R02266, EC 5.3.99.2). Catalysed by prostaglandin-H2 D-isomerase / glutathione transferase: HPGDS (308499162).
- Prostaglandin H2 <=> Thromboxane A2 (R02268, EC 5.3.99.5). Catalysed by thromboxane-A synthase: TBXAS1 (308492990).
- Arachidonate => 15(S)-HPETE. Arachidonate + Oxygen <=> 15(S)-HPETE (R01593, EC 1.13.11.33). Catalysed by arachidonate 15-lipoxygenase: ALOX15 (308488732).
- 15(S)-HPETE <=> 15H-11,12-EETA (R07042, EC 1.14.14.1). Catalysed by cytochrome P450 family 2 subfamily C: LOC308508003 (308508003), LOC308508158 (308508158); cytochrome P450 family 2 subfamily J: CYP2J2 (308501318).
- 15H-11,12-EETA => 11,12,15-THETA. 15H-11,12-EETA + H2O <=> 11,12,15-THETA (R07044, EC 1.14.14.1). Catalysed by cytochrome P450 family 2 subfamily J: CYP2J2.
- 15(S)-HPETE <=> 11H-14,15-EETA (R07043, EC 1.14.14.1). Catalysed by cytochrome P450 family 2 subfamily C: LOC308508003, LOC308508158; cytochrome P450 family 2 subfamily J: CYP2J2.
- 11H-14,15-EETA => 11,14,15-THETA. 11H-14,15-EETA + H2O <=> 11,14,15-THETA (R07045, EC 1.14.14.1). Catalysed by cytochrome P450 family 2 subfamily J: CYP2J2.
- Arachidonate => 5(S)-HPETE. Arachidonate + Oxygen <=> 5(S)-HPETE (R01595, EC 1.13.11.34). Catalysed by arachidonate 5-lipoxygenase: ALOX5 (308508264).
- 5(S)-HPETE => Leukotriene A4. 5(S)-HPETE <=> Leukotriene A4 + H2O (R03058, EC 1.13.11.34). Catalysed by arachidonate 5-lipoxygenase: ALOX5.
- Leukotriene A4 => Leukotriene B4. Leukotriene A4 + H2O <=> Leukotriene B4 (R03057, EC 3.3.2.6). Catalysed by leukotriene-A4 hydrolase: LTA4H (308502277).
- Leukotriene C4 => Leukotriene D4. Leukotriene C4 + H2O <=> Leukotriene D4 + L-Glutamate (R09875, EC 3.4.19.14). Catalysed by gamma-glutamyltranspeptidase / glutathione hydrolase / leukotriene-C4 hydrolase: GGT5 (308492666), GGT1 (308492667).
- Arachidonate => 12(R)-HPETE. Arachidonate + Oxygen <=> 12(R)-HPETE (R07038, EC 1.13.11.-). Catalysed by arachidonate 12-lipoxygenase (R-type): LOC308488444 (308488444).
- Arachidonate => 20-HETE. Arachidonate + [Reduced NADPH---hemoprotein reductase] + Oxygen <=> 20-HETE + [Oxidized NADPH---hemoprotein reductase] + H2O (R07041, EC 1.14.14.80). Catalysed by long-chain fatty acid omega-monooxygenase: CYP2U1 (308500795).
- Arachidonate => 19(S)-HETE. Arachidonate + [Reduced NADPH---hemoprotein reductase] + Oxygen <=> 19(S)-HETE + [Oxidized NADPH---hemoprotein reductase] + H2O (R07046, EC 1.14.14.1, 1.14.14.80). Catalysed by cytochrome P450 family 2 subfamily J: CYP2J2; long-chain fatty acid omega-monooxygenase: CYP2U1.
- Arachidonate => 14,15-EET. Arachidonate + Oxygen + NADPH + H+ <=> 14,15-EET + NADP+ + H2O (R07048, EC 1.14.14.1). Catalysed by cytochrome P450 family 2 subfamily C: LOC308508003, LOC308508158; cytochrome P450 family 2 subfamily J: CYP2J2.
- Arachidonate => 11,12-EET. Arachidonate + Oxygen + NADPH + H+ <=> 11,12-EET + NADP+ + H2O (R07050, EC 1.14.14.1). Catalysed by cytochrome P450 family 2 subfamily C: LOC308508003, LOC308508158; cytochrome P450 family 2 subfamily J: CYP2J2.
- Arachidonate => 8,9-EET. Arachidonate + Oxygen + NADPH + H+ <=> 8,9-EET + NADP+ + H2O (R07051, EC 1.14.14.1). Catalysed by cytochrome P450 family 2 subfamily C: LOC308508003, LOC308508158; cytochrome P450 family 2 subfamily J: CYP2J2.
- Arachidonate => 5,6-EET. Arachidonate + Oxygen + NADPH + H+ <=> 5,6-EET + NADP+ + H2O (R07052, EC 1.14.14.1). Catalysed by cytochrome P450 family 2 subfamily C: LOC308508003, LOC308508158; cytochrome P450 family 2 subfamily J: CYP2J2.
- Arachidonate => 16(R)-HETE. Arachidonate + Oxygen + NADPH + H+ <=> 16(R)-HETE + NADP+ + H2O (R07054, EC 1.14.14.1). Catalysed by cytochrome P450 family 2 subfamily C: LOC308508003, LOC308508158.
